Organism: Caenorhabditis nigoni. Proteins placed by automatic annotation (unreviewed entries).

Sub-pathway: glutathione from L-cysteine and L-glutamate
Step 1 of 2: glutamate--cysteine ligase (EC 6.3.2.2). Genes: Cni-gcs-1 (B9Z55_005507, A0A2G5V156)
  L-cysteine + L-glutamate + ATP = gamma-L-glutamyl-L-cysteine + ADP + phosphate + H(+) [RHEA:13285]
Step 2 of 2: glutathione synthase (EC 6.3.2.3). Genes: Cni-gss-1 (B9Z55_004565, A0A2G5UX41)
  gamma-L-glutamyl-L-cysteine + glycine + ATP = glutathione + ADP + phosphate + H(+) [RHEA:13557]

Not placed at a step:
Other members. Genes: Cnig_chr_X.g26588 (B9Z55_026588, A0A2G5T3E3), Cnig_chr_I.g1929 (B9Z55_001929, A0A2G5VI12)

Pathway: glutathione biosynthesis (sulfur metabolism) in Caenorhabditis nigoni.
